EMBL GEMs Bradyrhizobium erythrophlei GAS478: Methylglyoxal Metabolism
Organism: Bradyrhizobium erythrophlei GAS478
5 reactions and 10 genes.
The model file names no subsystems; reactions are grouped by the subsystem or pathway that their identifiers have in BiGG, VMH, KEGG or MetaCyc, so a group may be only a fragment of its pathway.

- H+ + D-Lactaldehyde + NADH ⇌ (R)-Propane-1,2-diol + NAD+ in the cytosol. Lacaldehyde reductase (R-propane-1,2-diol forming) (EC 1.1.1.77), encoded by WP_074271863.1.
- Dihydroxyacetone phosphate → Methylglyoxal + Phosphate in the cytosol. Methylglyoxal synthase (EC 4.2.3.3), spontaneous (no gene).
- H+ + Methylglyoxal + NADPH → Acetol + NADP+ in the cytosol. Aldose reductase (methylglyoxal) (EC 1.1.1.-), encoded by WP_074276139.1 or WP_074279065.1 or WP_074279815.1 or WP_074280596.1.
- Reduced glutathione + Methylglyoxal → (R)-S-Lactoylglutathione in the cytosol. Lactoylglutathione lyase (EC 4.4.1.5), encoded by WP_074271346.1 or WP_074277055.1 or WP_074278774.1 or WP_074278971.1.
- H2O + (R)-S-Lactoylglutathione → Reduced glutathione + H+ + D-Lactate in the cytosol. Hydroxyacylglutathione hydrolase (EC 3.1.2.6), encoded by WP_074271553.1.